FMN biosynthesis in Legionella wadsworthii

Class: Cofactor biosynthesis. Proteins placed by automatic annotation (unreviewed entries).

Sub-pathway: FMN from riboflavin (ATP route)
Step 1 of 1: riboflavin kinase (EC 2.7.1.26); FAD synthase (EC 2.7.7.2). Genes: ribF (NCTC11532_01902, A0A378LSI3)
  riboflavin + ATP = FMN + ADP + H(+) [RHEA:14357]
  FMN + ATP + H(+) = FAD + diphosphate [RHEA:17237]
